Clusters of the STRING functional association network
Organism: Arachis hypogaea

Mixed, incl. Transcription factor TFIIF complex, and Transcription factor TFIIA complex: Ahy_A10g047361, Ahy_A08g039138, Ahy_A07g033358, Ahy_A07g034493, Ahy_A06g026804, Ahy_A05g021755, Ahy_A03g011588, Ahy_A01g000728
Mixed, incl. Transcription factor TFIIK complex, and Transcription factor TFIIA complex: Ahy_B09g094865, Ahy_B09g098805, Ahy_B05g078188, Ahy_B05g079389, Ahy_B03g068779, Ahy_B02g057315, Ahy_A09g044660, Ahy_A08g037583, Ahy_A08g039139, Ahy_A08g040633, Ahy_A03g010754, Ahy_A03g012527
Transcription factor TFIIA complex, and TFIIF, beta subunit HTH domain: Ahy_B05g078188, Ahy_B05g079389, Ahy_A08g037583, Ahy_A08g039139, Ahy_A08g040633
Transcription factor TFIIK complex, and ATP-dependent helicase Rad3/Chl1-like: Ahy_B09g094865, Ahy_B03g068779, Ahy_B02g057315, Ahy_A09g044660, Ahy_A03g010754
Transcription factor TFIIH core complex, and Helicase XPB/Ssl2: Ahy_B10g105887, Ahy_B03g063228, Ahy_B01g054715, Ahy_A05g023316, Ahy_A02g008515, Ahy_A01g000886
Transcription factor TFIIK complex, and Helicase XPB/Ssl2: Ahy_B09g096548, Ahy_B03g062407, Ahy_B01g055802, Ahy_A09g046505, Ahy_A02g009918
Mixed, incl. CDK-activating kinase assembly factor MAT1, and TFB5-like superfamily: Ahy_A05g022906, Ahy_B05g078969, Ahy_B03g065543, Ahy_A05g025307, Ahy_A02g009018
Estrogen-dependent gene expression, and DSIF complex: A0A444WPF1, Ahy_B10g104002, Ahy_B10g105115, Ahy_B10g106290, Ahy_B09g098021, Ahy_B08g089717, Ahy_B06g082482, Ahy_B06g083943, Ahy_B06g084394, Ahy_B05g074383, Ahy_B05g076820, Ahy_B05g078055, Ahy_A04g020182, Ahy_B03g063514, Ahy_B03g063734, Ahy_B03g064572, Ahy_B03g064581, Ahy_B03g067442, Ahy_B03g068190, Ahy_B02g057663, Ahy_B01g052536, Ahy_A10g047741, Ahy_A10g047977, Ahy_A10g048876, Ahy_A09g041987, Ahy_A09g045493, Ahy_A09g045492, Ahy_A08g040182, Ahy_A08g040513, Ahy_A07g032318, Ahy_A05g023605, Ahy_A04g017146, Ahy_A03g010534, Ahy_A03g012064, Ahy_A03g015014, Ahy_A03g016618, Ahy_A02g005489, Ahy_A02g005742, Ahy_A01g002883, Ahy_A01g004814
RNA polymerase II, core complex, and DSIF complex: A0A444WPF1, Ahy_B10g104002, Ahy_B10g105115, Ahy_B10g106290, Ahy_B08g089717, Ahy_B06g083943, Ahy_B06g084394, Ahy_B05g074383, Ahy_B05g076820, Ahy_B05g078055, Ahy_A04g020182, Ahy_B03g063514, Ahy_B03g064572, Ahy_B03g064581, Ahy_B03g067442, Ahy_B03g068190, Ahy_B02g057663, Ahy_B01g052536, Ahy_A10g047977, Ahy_A10g048876, Ahy_A09g041987, Ahy_A08g040182, Ahy_A08g040513, Ahy_A07g032318, Ahy_A05g023605, Ahy_A04g017146, Ahy_A03g010534, Ahy_A03g012064, Ahy_A03g015014, Ahy_A03g016618, Ahy_A02g005742, Ahy_A01g002883, Ahy_A01g004814
RNA polymerase II, core complex, and Transcription elongation factor, TFIIS: Ahy_B10g104002, Ahy_B10g105115, Ahy_B10g106290, Ahy_B06g083943, Ahy_B05g076820, Ahy_B05g078055, Ahy_A04g020182, Ahy_B03g063514, Ahy_B03g064581, Ahy_B03g067442, Ahy_B03g068190, Ahy_B02g057663, Ahy_B01g052536, Ahy_A10g048876, Ahy_A08g040182, Ahy_A08g040513, Ahy_A05g023605, Ahy_A04g017146, Ahy_A03g010534, Ahy_A03g015014, Ahy_A03g016618, Ahy_A02g005742, Ahy_A01g002883
RNA polymerase II, core complex, and Transcription elongation factor, TFIIS: Ahy_B06g083943, Ahy_B05g076820, Ahy_A04g020182, Ahy_B03g067442, Ahy_B02g057663, Ahy_B01g052536, Ahy_A10g048876, Ahy_A08g040513, Ahy_A05g023605, Ahy_A04g017146, Ahy_A03g016618, Ahy_A02g005742
Mixed, incl. mRNA export from nucleus in response to heat stress, and DNA-directed RNA polymerase, 14-18kDa subunit, conserved site: Ahy_B06g083943, Ahy_B05g076820, Ahy_A04g020182, Ahy_B02g057663, Ahy_A05g023605, Ahy_A02g005742
Mixed, incl. Spt4 superfamily, and RNA polymerases, subunit N, zinc binding site: Ahy_B10g105115, Ahy_B10g106290, Ahy_B03g063514, Ahy_A08g040182, Ahy_A03g015014, Ahy_A01g002883
Mixed, incl. Spt4 superfamily, and ARC6, IMS domain: A0A444WPF1, Ahy_B06g084394, Ahy_B05g074383, Ahy_A10g047977, Ahy_A01g004814
Transcription factor TFIID complex: A0A444WNY4, Ahy_B10g104491, Ahy_B10g104495, Ahy_B10g105715, Ahy_B09g095780, Ahy_B08g089773, Ahy_B07g086274, Ahy_B06g085934, Ahy_B06g085932, Ahy_B04g069944, Ahy_B04g071508, Ahy_B04g073645, Ahy_B03g065542, Ahy_B01g052249, Ahy_A10g047493, Ahy_A10g048331, Ahy_A09g045578, Ahy_A09g046029, Ahy_A07g036374, Ahy_A06g029400, Ahy_A06g030858, Ahy_A05g024695, Ahy_A04g017508, Ahy_A04g018711, Ahy_A04g018752, Ahy_A02g005172, Ahy_A02g006100, Ahy_A02g006710, Ahy_A01g000329, Ahy_A01g004674, Ahy_A01g004860
Transcription factor TFIID complex: Ahy_B10g104491, Ahy_B10g104495, Ahy_B10g105715, Ahy_B09g095780, Ahy_B08g089773, Ahy_B07g086274, Ahy_B06g085934, Ahy_B04g069944, Ahy_B04g071508, Ahy_B03g065542, Ahy_B01g052249, Ahy_A10g047493, Ahy_A09g045578, Ahy_A09g046029, Ahy_A07g036374, Ahy_A06g029400, Ahy_A05g024695, Ahy_A04g018711, Ahy_A02g005172, Ahy_A02g006710, Ahy_A01g000329, Ahy_A01g004674, Ahy_A01g004860
RNA polymerase II preinitiation complex assembly, and Transcription initiation factor TFIID subunit 2: Ahy_B10g104495, Ahy_B10g105715, Ahy_B09g095780, Ahy_B06g085934, Ahy_B04g069944, Ahy_B04g071508, Ahy_B03g065542, Ahy_B01g052249, Ahy_A07g036374, Ahy_A05g024695, Ahy_A04g018711, Ahy_A02g005172, Ahy_A02g006710, Ahy_A01g000329, Ahy_A01g004674, Ahy_A01g004860
SLIK (SAGA-like) complex, and Transcription initiation factor TFIID subunit 11-like: Ahy_B09g095780, Ahy_B04g071508, Ahy_B03g065542, Ahy_B01g052249, Ahy_A02g005172
SLIK (SAGA-like) complex, and Transcription initiation factor TFIID subunit 11-like: Ahy_A07g036374, Ahy_A04g018711, Ahy_A02g006710, Ahy_A01g000329, Ahy_A01g004674
SLIK (SAGA-like) complex, and Transcription initiation factor TFIID subunit 2: Ahy_B10g104491, Ahy_B07g086274, Ahy_A09g045578, Ahy_A09g046029, Ahy_A06g029400
Mixed, incl. Transcription initiation factor TFIID subunit 11-like, and Transcription initiation factor TFIID subunit 2: Ahy_B04g073645, Ahy_A10g048331, Ahy_A04g017508, Ahy_A04g018752, Ahy_A02g006100
RNA polymerase III complex, and Transcription factor TFIIIB complex: A0A444WNE0, A0A444WS80, Ahy_B10g100344, Ahy_B10g106111, Ahy_B09g095313, Ahy_B09g097822, Ahy_B07g086249, Ahy_B07g087800, Ahy_B07g088642, Ahy_B07g088644, Ahy_B06g082613, Ahy_B05g078184, Ahy_B05g078735, Ahy_B04g070148, Ahy_B04g070149, Ahy_B03g063006, Ahy_B03g063838, Ahy_B03g065763, Ahy_B03g067391, Ahy_B03g068125, Ahy_B03g068453, Ahy_B01g052537, Ahy_B01g052535, Ahy_B01g052526, Ahy_B01g053331, Ahy_B01g054384, Ahy_A10g046979, Ahy_A10g048570, Ahy_A09g043412, Ahy_A09g046033, Ahy_A08g037525, Ahy_A07g031327, Ahy_A07g034865, Ahy_A07g036464, Ahy_A06g027704, Ahy_A05g024853, Ahy_A05g025554, Ahy_A04g017355, Ahy_A03g011337, Ahy_A03g011967, Ahy_A03g013308, Ahy_A03g014175, Ahy_A03g015924, Ahy_A03g016810, Ahy_A02g004983, Ahy_A02g005862, Ahy_A02g006944, Ahy_A02g007346, Ahy_A02g009336, Ahy_A02g009335, Ahy_A01g002068, Ahy_A01g003820
RNA polymerase III complex, and Transcription factor TFIIIB complex: A0A444WNE0, A0A444WS80, Ahy_B10g100344, Ahy_B10g106111, Ahy_B09g095313, Ahy_B09g097822, Ahy_B07g086249, Ahy_B07g087800, Ahy_B07g088642, Ahy_B07g088644, Ahy_B05g078184, Ahy_B05g078735, Ahy_B04g070148, Ahy_B03g063838, Ahy_B03g065763, Ahy_B03g067391, Ahy_B03g068453, Ahy_B01g052535, Ahy_B01g052526, Ahy_B01g053331, Ahy_B01g054384, Ahy_A10g046979, Ahy_A09g043412, Ahy_A09g046033, Ahy_A08g037525, Ahy_A07g031327, Ahy_A07g034865, Ahy_A06g027704, Ahy_A05g024853, Ahy_A03g011337, Ahy_A03g011967, Ahy_A03g014175, Ahy_A03g015924, Ahy_A03g016810, Ahy_A02g004983, Ahy_A02g005862, Ahy_A02g006944, Ahy_A02g007346, Ahy_A02g009335, Ahy_A01g002068, Ahy_A01g003820
RNA polymerase III complex, and Transcription factor TFIIIB complex: A0A444WNE0, A0A444WS80, Ahy_B10g100344, Ahy_B10g106111, Ahy_B09g095313, Ahy_B09g097822, Ahy_B07g087800, Ahy_B07g088642, Ahy_B04g070148, Ahy_B03g063838, Ahy_B03g065763, Ahy_B03g068453, Ahy_B01g052526, Ahy_B01g053331, Ahy_B01g054384, Ahy_A10g046979, Ahy_A08g037525, Ahy_A06g027704, Ahy_A05g024853, Ahy_A03g011337, Ahy_A03g011967, Ahy_A03g015924, Ahy_A02g005862, Ahy_A02g009335
RNA polymerase III complex: A0A444WNE0, A0A444WS80, Ahy_B10g100344, Ahy_B09g095313, Ahy_B09g097822, Ahy_B07g087800, Ahy_B04g070148, Ahy_B03g065763, Ahy_B03g068453, Ahy_B01g052526, Ahy_A10g046979, Ahy_A06g027704, Ahy_A03g011337, Ahy_A03g011967, Ahy_A03g015924, Ahy_A02g005862, Ahy_A02g009335
RNA polymerase III complex: A0A444WS80, Ahy_B10g100344, Ahy_B09g095313, Ahy_B09g097822, Ahy_B07g087800, Ahy_B03g065763, Ahy_B03g068453, Ahy_A10g046979, Ahy_A06g027704, Ahy_A02g005862, Ahy_A02g009335
Mixed, incl. RNA polymerase III subunit RPC82, and DNA-directed RNA polymerases I and III subunit AC19: A0A444WS80, Ahy_B09g097822, Ahy_B07g087800, Ahy_B03g065763, Ahy_B03g068453, Ahy_A06g027704
Mixed, incl. Transcription factor TFIIIB complex, and TATA-box binding protein: Ahy_B10g106111, Ahy_B07g088642, Ahy_B03g063838, Ahy_B01g053331, Ahy_A08g037525, Ahy_A05g024853
RNA polymerase III complex: Ahy_B07g086249, Ahy_B07g088644, Ahy_B05g078184, Ahy_B05g078735, Ahy_B03g067391, Ahy_B01g052535, Ahy_A09g043412, Ahy_A09g046033, Ahy_A07g031327, Ahy_A07g034865, Ahy_A03g014175, Ahy_A03g016810, Ahy_A02g004983, Ahy_A02g006944, Ahy_A02g007346, Ahy_A01g002068, Ahy_A01g003820
RNA polymerase III complex: Ahy_B07g086249, Ahy_B05g078184, Ahy_B01g052535, Ahy_A09g043412, Ahy_A07g031327, Ahy_A07g034865, Ahy_A03g014175, Ahy_A03g016810, Ahy_A02g004983, Ahy_A01g003820
Mixed, incl. RNA polymerase III subunit Rpc25, and RNA polymerase III subunit RPC82: Ahy_B07g086249, Ahy_A09g043412, Ahy_A03g014175, Ahy_A03g016810, Ahy_A01g003820
Mixed, incl. RNA polymerase, subunit omega/Rpo6/RPB6, and Pol II subunit B9, C-terminal zinc ribbon: Ahy_B06g082613, Ahy_B04g070149, Ahy_B03g068125, Ahy_B01g052537, Ahy_A07g036464, Ahy_A02g009336
RNA Polymerase I Transcription Initiation: Ahy_B09g096217, Ahy_B08g089963, Ahy_B08g089970, Ahy_B07g088296, Ahy_B06g085299, Ahy_B05g078181, Ahy_B04g070577, Ahy_B03g064574, Ahy_B03g064585, Ahy_B02g060310, Ahy_B01g052463, Ahy_A10g050782, Ahy_A09g045032, Ahy_A08g040569, Ahy_A07g031633, Ahy_A06g030168, Ahy_A04g020347, Ahy_A03g012392, Ahy_A02g007728, Ahy_A02g007781, Ahy_A01g003090, Ahy_A01g003823
RNA Polymerase I Transcription Initiation: Ahy_B09g096217, Ahy_B08g089963, Ahy_B08g089970, Ahy_B07g088296, Ahy_B06g085299, Ahy_B04g070577, Ahy_B03g064574, Ahy_B03g064585, Ahy_B02g060310, Ahy_A10g050782, Ahy_A09g045032, Ahy_A07g031633, Ahy_A06g030168, Ahy_A04g020347, Ahy_A02g007728, Ahy_A01g003090
Mixed, incl. Pol I subunit A12, C-terminal zinc ribbon, and A49-like RNA polymerase I associated factor: Ahy_B09g096217, Ahy_B08g089963, Ahy_B06g085299, Ahy_A07g031633, Ahy_A04g020347
Mixed, incl. RNA polymerase I, Rpa2 specific domain , and Pol I subunit A12, C-terminal zinc ribbon: Ahy_B08g089970, Ahy_B07g088296, Ahy_B04g070577, Ahy_A09g045032, Ahy_A06g030168
Mixed, incl. RNA polymerase I, Rpa2 specific domain , and RNA polymerase Rpb3/RpoA insert domain: Ahy_B05g078181, Ahy_B01g052463, Ahy_A08g040569, Ahy_A02g007781, Ahy_A01g003823
Mixed, incl. RNA polymerase Rpb1, domain 2, and Mediator of RNA polymerase II transcription subunit 26c-like: Ahy_B06g084723, Ahy_B03g066666, Ahy_B01g055705, Ahy_A04g020422, Ahy_A02g007750
Mixed, incl. DNA polymerase phi, and DNA translocase activity: Ahy_A10g050887, Ahy_A04g020805, Ahy_A03g012192, Ahy_A03g013509, Ahy_A01g002341
Mixed, incl. DNA polymerase phi, and RNA polymerase Rpb2, domain 7: Ahy_B10g100463, Ahy_B10g100792, Ahy_B04g073435, Ahy_B03g066805, Ahy_A07g033512
